Organism: Elizabethkingia anophelis NUHP1, genome GCF_000495935.2 (Bacteroidota); 1 of 11 orthologous groups of one pathway present.

- Gad, Gluconate dehydratase (COG4948; EC 4.2.1.39): BD94_RS15040 (WP_024566174.1, 334 aa)
  D-gluconate = 2-dehydro-3-deoxy-D-gluconate + H2O
Not found in this genome: Gdh (COG1063), Gld (COG2303), Gnl (COG3386), GntK (COG3265), GntF (COG1070), CutA (COG1529), CutB (COG1319), CutC (COG2080), GckA (COG2379), GarK (COG1929)

Pathway or system: Non-phosphorylated Entner-Doudoroff pathway.
